Organism: Solanum lycopersicum
Source: MapMan bin assignment (PLAZA 5.0)

Genes assigned to this bin (2):
- Solyc07g052340.4
- LOC101243936 (protein RRP6-like 2)

MapMan bin: RNA processing > RNA surveillance > exosome complex > associated co-factor activities > exoribonuclease (RRP6L)
Identifier: 16.4.1.2.1
Parent bin: RNA processing > RNA surveillance > exosome complex > associated co-factor activities
